A KEGG organism pathway
Organism: Caballeronia sp. SBC2 (Prokaryotes > Bacteria > Betaproteobacteria > Caballeronia)
Genes are placed on KEGG's reference pathway by orthology. The organism may not use every step.

[Reaction sequence 1]
Step 1: L-Glutamate => gamma-L-Glutamyl-L-cysteine. ATP + L-Glutamate + L-Cysteine <=> ADP + Orthophosphate + gamma-L-Glutamyl-L-cysteine (R00894, EC 6.3.2.2). Catalysed by glutamate---cysteine ligase: gshA (SBC2_36140), SBC2_02680; glutamate---cysteine ligase / carboxylate-amine ligase: ybdK (SBC2_35930).
Step 2: gamma-L-Glutamyl-L-cysteine => Glutathione. ATP + gamma-L-Glutamyl-L-cysteine + Glycine <=> ADP + Orthophosphate + Glutathione (R00497, EC 6.3.2.3). Catalysed by glutathione synthase: gshB (SBC2_02690).

[Further reactions]
- 5-Oxoproline => L-Glutamate. ATP + 5-Oxoproline + 2 H2O <=> ADP + Orthophosphate + L-Glutamate (R00251, EC 3.5.2.9). Catalysed by 5-oxoprolinase (ATP-hydrolysing): SBC2_42610; 5-oxoprolinase (ATP-hydrolysing) subunit A: pxpA_1 (SBC2_34350), pxpA_2 (SBC2_83460); 5-oxoprolinase (ATP-hydrolysing) subunit B: pxpB (SBC2_34330); 5-oxoprolinase (ATP-hydrolysing) subunit C: pxpC (SBC2_34340).
- Glutathione => Glutathione disulfide. Hydrogen peroxide + 2 Glutathione <=> Glutathione disulfide + 2 H2O (R00274, EC 1.11.1.9). Catalysed by glutathione peroxidase: btuE (SBC2_46050), gpx1 (SBC2_14310).
- Glutathione => Cys-Gly + L-Glutamate. Glutathione + H2O <=> Cys-Gly + L-Glutamate (R00494, EC 3.4.19.13). Catalysed by gamma-glutamyltranspeptidase / glutathione hydrolase: ywrD_1 (SBC2_33600), ggt_3 (SBC2_37930), ggt_4 (SBC2_63230), ggt_5 (SBC2_64540).
- Cys-Gly => Glycine + L-Cysteine. Cys-Gly + H2O <=> L-Cysteine + Glycine (R00899, EC 3.4.11.1, 3.4.11.2). Catalysed by leucyl aminopeptidase: pepA (SBC2_08060); aminopeptidase N: pepN (SBC2_10610).
- Glutathione + L-Amino acid => (5-L-Glutamyl)-L-amino acid + Cys-Gly. Glutathione + L-Amino acid <=> Cys-Gly + (5-L-Glutamyl)-L-amino acid (R01262, EC 2.3.2.2). Catalysed by gamma-glutamyltranspeptidase / glutathione hydrolase: ywrD_1, ggt_3, ggt_4, ggt_5.
- RX + Glutathione => R-S-Glutathione. RX + Glutathione <=> Halide + R-S-Glutathione (R03522, EC 2.5.1.18). Catalysed by glutathione S-transferase: SBC2_24120, SBC2_34280, gstB_1 (SBC2_37860), gstB_2 (SBC2_43410), SBC2_46330, SBC2_59360, SBC2_65830, SBC2_01500, SBC2_69680, yfcG_1 (SBC2_01830), yibF (SBC2_04440), gstB_3 (SBC2_77930), gstB_4 (SBC2_85750), SBC2_20280.
- R-S-Glutathione => R-S-Cysteinylglycine + L-Glutamate. R-S-Glutathione + H2O <=> R-S-Cysteinylglycine + L-Glutamate (R03916, EC 2.3.2.2). Catalysed by gamma-glutamyltranspeptidase / glutathione hydrolase: ywrD_1, ggt_3, ggt_4, ggt_5.
- R-S-Cysteinylglycine => S-Substituted L-cysteine + Glycine. R-S-Cysteinylglycine + H2O <=> S-Substituted L-cysteine + Glycine (R04951, EC 3.4.11.1, 3.4.11.2). Catalysed by leucyl aminopeptidase: pepA; aminopeptidase N: pepN.
- Glutathione <=> Cys-Gly + 5-Oxoproline (R11861, EC 4.3.2.7). Catalysed by glutathione-specific gamma-glutamylcyclotransferase: chaC_2 (SBC2_43340), chaC_1 (SBC2_05610).
- Glutathione => Glutathione disulfide. 2 Glutathione + ROOH <=> Glutathione disulfide + H2O + ROH (R12578, EC 1.11.1.27). Catalysed by glutaredoxin/glutathione-dependent peroxiredoxin: SBC2_31060.
- NADP+ => NADPH. Isocitrate + NADP+ <=> 2-Oxoglutarate + CO2 + NADPH + H+ (R00267, EC 1.1.1.42). Catalysed by isocitrate dehydrogenase: icd_2 (SBC2_46210), icd_1 (SBC2_07250).
- NADP+ => NADPH. 6-Phospho-D-gluconate + NADP+ <=> D-Ribulose 5-phosphate + CO2 + NADPH + H+ (R01528, EC 1.1.1.44). Catalysed by 6-phosphogluconate dehydrogenase: gnd (SBC2_68810), SBC2_16110.
- NADP+ => NADPH. beta-D-Glucose 6-phosphate + NADP+ <=> D-Glucono-1,5-lactone 6-phosphate + NADPH + H+ (R02736, EC 1.1.1.363, 1.1.1.49). Catalysed by glucose-6-phosphate 1-dehydrogenase: zwf_2 (SBC2_63300), zwf2 (SBC2_65350), zwf_3 (SBC2_66860), zwf_4 (SBC2_72950), zwf_5 (SBC2_82160), zwf_1 (SBC2_11160).
- L-Ornithine => Putrescine. L-Ornithine <=> Putrescine + CO2 (R00670, EC 4.1.1.17). Catalysed by ornithine decarboxylase: speF (SBC2_80800).
- Putrescine => Spermidine. S-Adenosylmethioninamine + Putrescine <=> 5'-Methylthioadenosine + Spermidine (R01920, EC 2.5.1.16). Catalysed by spermidine synthase: speE_2 (SBC2_33930).
- Cadaverine => Aminopropylcadaverine. S-Adenosylmethioninamine + Cadaverine <=> 5'-Methylthioadenosine + Aminopropylcadaverine (R08359, EC 2.5.1.16). Catalysed by spermidine synthase: speE_2.

[Compounds on the reference map, across all species]
NADPH; NADP+; Acetyl-CoA; L-Glutamate; Glycine; Glutathione; Ascorbate; L-Ornithine; L-Cysteine; Glutathione disulfide; Putrescine; L-Amino acid; Spermidine; gamma-L-Glutamyl-L-cysteine; Spermine; RX; Cys-Gly; Cadaverine; 5-Oxoproline; Trypanothione; R-S-Glutathione; Trypanothione disulfide; Bis-gamma-glutamylcystine; (5-L-Glutamyl)-L-amino acid; Dehydroascorbate; S-Substituted L-cysteine; S-Substituted N-acetyl-L-cysteine; R-S-Cysteinylglycine; Glutathionylspermidine; Glutathionylspermine; Bis(glutathionyl)spermine; Bis(glutathionyl)spermine disulfide; Aminopropylcadaverine; Glutathionylaminopropylcadaverine; Homotrypanothione; Homotrypanothione disulfide; Tryparedoxin; Tryparedoxin disulfide

Name of this pathway: Glutathione metabolism - Caballeronia sp. SBC2
KEGG pathway caba00480
Class: Metabolism > Metabolism of other amino acids

[Modules complete in this genome]
- Glutathione biosynthesis, glutamate => glutathione (M00118)

[Related pathways]
- Arginine biosynthesis; Alanine, aspartate and glutamate metabolism; Cysteine and methionine metabolism; Taurine and hypotaurine metabolism; Cyanoamino acid metabolism
